Multi-process regulation > PEB protein-dependent signalling > regulatory protein (PEBP)
Beta vulgaris, MapMan bin assignment (PLAZA 5.0)

Identifier: 27.8.1
Parent bin: Multi-process regulation > PEB protein-dependent signalling

Genes assigned to this bin (8):
EL10Ac3g05715, EL10Ac4g10025, EL10Ac6g13314, EL10Ac7g15814, EL10Ac7g16930, EL10Ac8g20548, EL10Ac8g20549, EL10Ac9g21401
